One subsystem of Hypericibacter-adhaerens (paromita98/RECONSTRUCTION-OF-GENOME-SCALE-METABOLIC-MODEL), a genome-scale metabolic model of Hypericibacter adhaerens: 51 reactions and 1 gene.

1. sn-Glycerol-3-phosphate:NAD+ 2-oxidoreductase, EC 1.1.1.94
   H+ + NADH + Glycerone-phosphate -> NAD + Glycerol-3-phosphate  (cytosol)
   Genes: NZ_CP042582_1_5741776_5740808
   KEGG R00842; MetaNetX MNXR99876

2. Acyl-CoA:sn-glycerol-3-phosphate 2-O-acyltransferase, EC 2.3.1.15
   Glycerol-3-phosphate + Acyl-CoA -> CoA + 2-Acyl-sn-glycerol 3-phosphate  (cytosol)
   KEGG R06872; MetaNetX MNXR110603

3. Acyl-CoA:2-acyl-sn-glycerol-3-phosphate O-acyltransferase, EC 2.3.1.51
   Acyl-CoA + 2-Acyl-sn-glycerol 3-phosphate -> H+ + CoA + 1,2-diacyl-sn-glycerol 3-phosphate  (cytosol)
   KEGG R02242; MetaNetX MNXR107401

4. CTP:phosphatidate cytidyltransferase, EC 2.7.7.41
   CTP + 1,2-diacyl-sn-glycerol 3-phosphate <-> PPi + H+ + CDP-diacylglycerol  (cytosol)
   KEGG R01799; MetaNetX MNXR107177

5. glycerol-3-phosphate acyltransferase (C12:0), EC 2.3.1.15
   Glycerol-3-phosphate + Dodecanoyl-ACP -> ACP + 1-dodecanoyl-sn-glycerol 3-phosphate  (cytosol)

6. 1-tetradecanoyl-sn-glycerol 3-phosphate O-acyltransferase (n-C14:0), EC 2.3.1.51
   H+ + Myristoyl-ACP + 1-tetradecanoyl-sn-glycerol 3-phosphate <-> ACP + 1,2-ditetradecanoyl-sn-glycerol 3-phosphate  (cytosol)
   MetaNetX MNXR120588

7. glycerol-3-phosphate acyltransferase (C14:0), EC 2.3.1.15
   Glycerol-3-phosphate + Myristoyl-ACP <-> ACP + 1-tetradecanoyl-sn-glycerol 3-phosphate  (cytosol)
   MetaNetX MNXR120583

8. myristoyl-1-acylglycerol-3-phosphate O-acyltransferase, EC 2.3.1.51
   H+ + Myristoyl-CoA + 1-tetradecanoyl-sn-glycerol 3-phosphate -> CoA + 1,2-ditetradecanoyl-sn-glycerol 3-phosphate  (cytosol)
   MetaNetX MNXR120587

9. CDP-diacylglycerol synthetase (n-C14:0), EC 2.7.7.41
   CTP + 1,2-ditetradecanoyl-sn-glycerol 3-phosphate -> PPi + H+ + CDP-1,2-ditetradecanoylglycerol  (cytosol)

10. 1-tetradecanoyl-sn-glycerol 3-phosphate O-acyltransferase (n-C12:0), EC 2.3.1.51
   H+ + Dodecanoyl-ACP + 1-dodecanoyl-sn-glycerol 3-phosphate -> ACP + 1,2-didodecanoyl-sn-glycerol 3-phosphate  (cytosol)

11. CDP-diacylglycerol synthetase (n-C12:0), EC 2.7.7.41
   CTP + 1,2-didodecanoyl-sn-glycerol 3-phosphate -> PPi + H+ + CDP-1,2-didodecanoylglycerol  (cytosol)

12. glycerol-3-phosphate acyltransferase (C14:1), EC 2.3.1.15
   H+ + Glycerol-3-phosphate + Tetradecenoyl-ACP -> ACP + 1-tetradec-7-enoyl-sn-glycerol 3-phosphate  (cytosol)

13. 1-tetradec-7-enoyl-sn-glycerol 3-phosphate O-acyltransferase (n-C14:1), EC 2.3.1.51
   Tetradecenoyl-ACP + 1-tetradec-7-enoyl-sn-glycerol 3-phosphate -> ACP + 1,2-ditetradec-7-enoyl-sn-glycerol 3-phosphate  (cytosol)

14. CDP-diacylglycerol synthetase (n-C14:1), EC 2.7.7.41
   CTP + 1,2-ditetradec-7-enoyl-sn-glycerol 3-phosphate -> PPi + H+ + CDP-1,2-ditetradec-7-enoylglycerol  (cytosol)

15. glycerol-3-phosphate acyltransferase (C16:0), EC 2.3.1.15
   H+ + Glycerol-3-phosphate + Palmitoyl-ACP -> ACP + 1-hexadecanoyl-sn-glycerol 3-phosphate  (cytosol)

16. 1-hexadecanoyl-sn-glycerol 3-phosphate O-acyltransferase (n-C16:0), EC 2.3.1.51
   Palmitoyl-ACP + 1-hexadecanoyl-sn-glycerol 3-phosphate -> ACP + 1,2-dihexadecanoyl-sn-glycerol 3-phosphate  (cytosol)

17. CDP-diacylglycerol synthetase (n-C16:0), EC 2.7.7.41
   CTP + 1,2-dihexadecanoyl-sn-glycerol 3-phosphate -> PPi + H+ + CDP-1,2-dihexadecanoylglycerol  (cytosol)

18. glycerol-3-phosphate: acyl-coa acyltransferase (16:0), EC 2.3.1.15
   CoA + 1-hexadecanoyl-sn-glycerol 3-phosphate -> H+ + Glycerol-3-phosphate + Palmitoyl-CoA  (cytosol)

19. glycerol-3-phosphate acyltransferase (C16:1), EC 2.3.1.15
   H+ + Glycerol-3-phosphate + Hexadecenoyl-ACP -> ACP + 1-hexadec-9-enoyl-sn-glycerol 3-phosphate  (cytosol)

20. 1-hexadec-7-enoyl-sn-glycerol 3-phosphate O-acyltransferase (n-C16:1), EC 2.3.1.51
   Hexadecenoyl-ACP + 1-hexadec-9-enoyl-sn-glycerol 3-phosphate -> ACP + 1,2-dihexadec-9-enoyl-sn-glycerol 3-phosphate  (cytosol)

21. CDP-diacylglycerol synthetase (n-C16:1), EC 2.7.7.41
   CTP + 1,2-dihexadec-9-enoyl-sn-glycerol 3-phosphate -> PPi + H+ + CDP-1,2-dihexadec-9-enoylglycerol  (cytosol)

22. glycerol-3-phosphate acyltransferase (C18:0), EC 2.3.1.15
   Glycerol-3-phosphate + Octadecanoyl-ACP -> ACP + 1-octadecanoyl-sn-glycerol 3-phosphate  (cytosol)

23. 1-octadecanoyl-sn-glycerol 3-phosphate O-acyltransferase (n-C18:0), EC 2.3.1.51
   H+ + Octadecanoyl-ACP + 1-octadecanoyl-sn-glycerol 3-phosphate -> ACP + 1,2-dioctadecanoyl-sn-glycerol 3-phosphate  (cytosol)

24. CDP-diacylglycerol synthetase (n-C18:0), EC 2.7.7.41
   CTP + 1,2-dioctadecanoyl-sn-glycerol 3-phosphate -> PPi + H+ + CDP-1,2-dioctadecanoylglycerol  (cytosol)

25. stearoyl-1-acylglycerol-3-phosphate O-acyltransferase, EC 2.3.1.51
   H+ + strcoa + 1-octadecanoyl-sn-glycerol 3-phosphate -> CoA + 1,2-dioctadecanoyl-sn-glycerol 3-phosphate  (cytosol)

26. glycerol-3-phosphate acyltransferase (C18:1), EC 2.3.1.15
   H+ + Glycerol-3-phosphate + Octadecenoyl-ACP -> ACP + 1-octadec-11-enoyl-sn-glycerol 3-phosphate  (cytosol)

27. 1-octadec-7-enoyl-sn-glycerol 3-phosphate O-acyltransferase (n-C18:1), EC 2.3.1.51
   Octadecenoyl-ACP + 1-octadec-11-enoyl-sn-glycerol 3-phosphate -> ACP + 1,2-dioctadec-11-enoyl-sn-glycerol 3-phosphate  (cytosol)

28. CDP-diacylglycerol synthetase (n-C18:1), EC 2.7.7.41
   CTP + 1,2-dioctadec-11-enoyl-sn-glycerol 3-phosphate -> PPi + H+ + CDP-1,2-dioctadec-11-enoylglycerol  (cytosol)

29. myristoyl-glycerol-3-phosphate O-acyltransferase, EC 2.3.1.15
   Glycerol-3-phosphate + Myristoyl-CoA -> CoA + 1-tetradecanoyl-sn-glycerol 3-phosphate  (cytosol)

30. acyl-CoA:sn-glycerol-3-phosphate 1-O-acyltransferase, EC 2.3.1.15
   Glycerol-3-phosphate + strcoa -> CoA + 1-octadecanoyl-sn-glycerol 3-phosphate  (cytosol)

31. isoheptadecanoyl-glycerol-3-phosphate O-acyltransferase, EC 2.3.1.15
   Glycerol-3-phosphate + fa11coa -> CoA + 1-isoheptadecanoyl-sn-glycerol 3-phosphate  (cytosol)

32. isoheptadecanoyl-1-acylglycerol-3-phosphate O-acyltransferase, EC 2.3.1.51
   fa11coa + 1-isoheptadecanoyl-sn-glycerol 3-phosphate -> H+ + CoA + 1,2-diisoheptadecanoyl-sn-glycerol 3-phosphate  (cytosol)

33. isoheptadecanoyl-phosphatidate cytidylyltransferase, EC 2.7.7.41
   CTP + 1,2-diisoheptadecanoyl-sn-glycerol 3-phosphate <-> PPi + H+ + CDP-1,2-diisoheptadecanoylglycerol  (cytosol)

34. anteisoheptadecanoyl-glycerol-3-phosphate O-acyltransferase, EC 2.3.1.15
   Glycerol-3-phosphate + fa12coa -> CoA + 1-anteisoheptadecanoyl-sn-glycerol 3-phosphate  (cytosol)

35. anteisoheptadecanoyl-1-acylglycerol-3-phosphate O-acyltransferase, EC 2.3.1.51
   fa12coa + 1-anteisoheptadecanoyl-sn-glycerol 3-phosphate -> H+ + CoA + 1,2-dianteisoheptadecanoyl-sn-glycerol 3-phosphate  (cytosol)

36. anteisoheptadecanoyl-phosphatidate cytidylyltransferase, EC 2.7.7.41
   CTP + 1,2-dianteisoheptadecanoyl-sn-glycerol 3-phosphate <-> PPi + H+ + CDP-1,2-dianteisoheptadecanoylglycerol  (cytosol)

37. isotetradecanoyl-glycerol-3-phosphate O-acyltransferase, EC 2.3.1.15
   Glycerol-3-phosphate + fa1coa -> CoA + 1-isotetradecanoyl-sn-glycerol 3-phosphate  (cytosol)

38. isotetradecanoyl-1-acylglycerol-3-phosphate O-acyltransferase, EC 2.3.1.51
   fa1coa + 1-isotetradecanoyl-sn-glycerol 3-phosphate -> H+ + CoA + 1,2-diisotetradecanoyl-sn-glycerol 3-phosphate  (cytosol)

39. isotetradecanoyl-phosphatidate cytidylyltransferase, EC 2.7.7.41
   CTP + 1,2-diisotetradecanoyl-sn-glycerol 3-phosphate <-> PPi + H+ + CDP-1,2-diisotetradecanoylglycerol  (cytosol)

40. isopentadecanoyl-glycerol-3-phosphate O-acyltransferase, EC 2.3.1.15
   Glycerol-3-phosphate + fa3coa -> CoA + 1-isopentadecanoyl-sn-glycerol 3-phosphate  (cytosol)

41. isopentadecanoyl-1-acylglycerol-3-phosphate O-acyltransferase, EC 2.3.1.51
   fa3coa + 1-isopentadecanoyl-sn-glycerol 3-phosphate -> H+ + CoA + 1,2-diisopentadecanoyl-sn-glycerol 3-phosphate  (cytosol)

42. isopentadecanoyl-phosphatidate cytidylyltransferase, EC 2.7.7.41
   CTP + 1,2-diisopentadecanoyl-sn-glycerol 3-phosphate <-> PPi + H+ + CDP-1,2-diisopentadecanoylglycerol  (cytosol)

43. anteisopentadecanoyl-glycerol-3-phosphate O-acyltransferase, EC 2.3.1.15
   Glycerol-3-phosphate + fa4coa -> CoA + 1-anteisopentadecanoyl-sn-glycerol 3-phosphate  (cytosol)

44. anteisopentadecanoyl-1-acylglycerol-3-phosphate O-acyltransferase, EC 2.3.1.51
   fa4coa + 1-anteisopentadecanoyl-sn-glycerol 3-phosphate -> H+ + CoA + 1,2-dianteisopentadecanoyl-sn-glycerol 3-phosphate  (cytosol)

45. anteisopentadecanoyl-phosphatidate cytidylyltransferase, EC 2.7.7.41
   CTP + 1,2-dianteisopentadecanoyl-sn-glycerol 3-phosphate <-> PPi + H+ + CDP-1,2-dianteisopentadecanoylglycerol  (cytosol)

46. isohexadecanoyl-glycerol-3-phosphate O-acyltransferase, EC 2.3.1.15
   Glycerol-3-phosphate + fa6coa -> CoA + 1-isohexadecanoyl-sn-glycerol 3-phosphate  (cytosol)

47. isohexadecanoyl-1-acylglycerol-3-phosphate O-acyltransferase, EC 2.3.1.51
   fa6coa + 1-isohexadecanoyl-sn-glycerol 3-phosphate -> H+ + CoA + 1,2-diisohexadecanoyl-sn-glycerol 3-phosphate  (cytosol)

48. isohexadecanoyl-phosphatidate cytidylyltransferase, EC 2.7.7.41
   CTP + 1,2-diisohexadecanoyl-sn-glycerol 3-phosphate <-> PPi + H+ + CDP-1,2-diisohexadecanoylglycerol  (cytosol)

49. palmitoyl-1-acylglycerol-3-phosphate O-acyltransferase, EC 2.3.1.51
   Palmitoyl-CoA + 1-hexadecanoyl-sn-glycerol 3-phosphate -> CoA + 1,2-dihexadecanoyl-sn-glycerol 3-phosphate  (cytosol)

50. sn-Glycerol-3-phosphate:NADP+ 2-oxidoreductase, EC 1.1.1.94
   H+ + NADPH + Glycerone-phosphate -> NADP + Glycerol-3-phosphate  (cytosol)
   Genes: NZ_CP042582_1_5741776_5740808
   KEGG R00844; MetaNetX MNXR99877

51. CDP-2-O-(3'-hydroxy)geranyl-3-O-geranyl-sn-glycerol synthase, EC 2.7.7.41
   CTP + 2-O-(3’-hydroxy)geranyl-3-O-geranyl-sn-glycerol -> PPi + CDP-2-O-(3’-hydroxy)geranyl-3-O-geranyl-sn-glycerol  (cytosol)

Subsystem: CDP-diacylglycerol biosynthesis II